Glycolate biosynthesis in Pseudothioclava arenosa

Class: Organic acid metabolism. Proteins placed by automatic annotation (unreviewed entries).

Sub-pathway: glycolate from 2-phosphoglycolate
Step 1 of 1: phosphoglycolate phosphatase (EC 3.1.3.18). Genes: gph (CLN94_07100, A0A2A4CRR7)
  2-phosphoglycolate + H2O = glycolate + phosphate [RHEA:14369]
